Chorismate biosynthesis in Leucobacter denitrificans

Class: Metabolic intermediate biosynthesis. Proteins placed by automatic annotation (unreviewed entries).

Sub-pathway: chorismate from D-erythrose 4-phosphate and phosphoenolpyruvate
Step 1 of 7: 3-deoxy-7-phosphoheptulonate synthase (EC 2.5.1.54). Genes: H9L06_03080 (A0A7G9S657)
  D-erythrose 4-phosphate + phosphoenolpyruvate + H2O = 7-phospho-2-dehydro-3-deoxy-D-arabino-heptonate + phosphate [RHEA:14717]
Step 2 of 7: 3-dehydroquinate synthase (EC 4.2.3.4). Genes: aroB (H9L06_01695, A0A7G9S5I6)
  7-phospho-2-dehydro-3-deoxy-D-arabino-heptonate = 3-dehydroquinate + phosphate [RHEA:21968]
Step 3 of 7: 3-dehydroquinate dehydratase (EC 4.2.1.10). Genes: aroQ (H9L06_04250, A0A7G9S6Q9)
  3-dehydroquinate = 3-dehydroshikimate + H2O [RHEA:21096]
Step 5 of 7: shikimate kinase (EC 2.7.1.71). Genes: aroK (H9L06_01690, A0A7G9S5I5)
  shikimate + ATP = 3-phosphoshikimate + ADP + H(+) [RHEA:13121]
Step 6 of 7: 3-phosphoshikimate 1-carboxyvinyltransferase (EC 2.5.1.19). Genes: aroA (H9L06_03765, A0A7G9S6H1)
  3-phosphoshikimate + phosphoenolpyruvate = 5-O-(1-carboxyvinyl)-3-phosphoshikimate + phosphate [RHEA:21256]
